Pathway: Monobactam biosynthesis - Aeromicrobium wangtongii
KEGG pathway awn00261
Organism: Aeromicrobium wangtongii (Prokaryotes > Bacteria > Actinomycetota > Aeromicrobium)
Derived from the reference map by orthology, which does not show that the pathway is active here.
Class: Metabolism > Biosynthesis of other secondary metabolites

Monobactams are beta-lactam antibiotics containing a monocyclic beta-lactam nucleus, which is structurally different from penicillin and cephalosporin core structures with another fused ring. This diagram shows biosynthesis of nocardicin A, a naturally occurring monobactam, via the pentapeptide formed by condensation of L-4-hydroxyphenylglycine (L-pHPG), L-arginine and L-serine. Other naturally occurring monobactams are also shown but the biosynthetic pathway is not yet fully characterized. Sulfazecin and other 3-aminomonobactamic acid derivatives are derived from serine or threonine, and tabtoxinine-beta-lactam is a phytotoxin. Aztreonam, a synthetic monobactam originally isolated as SQ 26,180 from Chromobacterium violaceum, is the first clinically used monobactam.

## Reactions
* L-Aspartate => 4-Phospho-L-aspartate. ATP + L-Aspartate <=> ADP + 4-Phospho-L-aspartate (R00480, EC 2.7.2.4). Catalysed by aspartate kinase: NQV15_01165.
* Sulfate => Adenylyl sulfate. ATP + Sulfate <=> Diphosphate + Adenylyl sulfate (R00529, EC 2.7.7.4). Catalysed by sulfate adenylyltransferase subunit 1: NQV15_09690; sulfate adenylyltransferase subunit 2: cysD (NQV15_09685).
* Pyruvate + L-Aspartate 4-semialdehyde => (2S,4S)-4-Hydroxy-2,3,4,5-tetrahydrodipicolinate. L-Aspartate 4-semialdehyde + Pyruvate <=> (2S,4S)-4-Hydroxy-2,3,4,5-tetrahydrodipicolinate + H2O (R10147, EC 4.3.3.7). Catalysed by 4-hydroxy-tetrahydrodipicolinate synthase: dapA (NQV15_11335), NQV15_17185.
* (2S,4S)-4-Hydroxy-2,3,4,5-tetrahydrodipicolinate => 2,3,4,5-Tetrahydrodipicolinate. 2,3,4,5-Tetrahydrodipicolinate + NAD+ + H2O <=> (2S,4S)-4-Hydroxy-2,3,4,5-tetrahydrodipicolinate + NADH + H+ (R04198, EC 1.17.1.8). Catalysed by 4-hydroxy-tetrahydrodipicolinate reductase: dapB (NQV15_11390).
* (2S,4S)-4-Hydroxy-2,3,4,5-tetrahydrodipicolinate => 2,3,4,5-Tetrahydrodipicolinate. 2,3,4,5-Tetrahydrodipicolinate + NADP+ + H2O <=> (2S,4S)-4-Hydroxy-2,3,4,5-tetrahydrodipicolinate + NADPH + H+ (R04199, EC 1.17.1.8). Catalysed by 4-hydroxy-tetrahydrodipicolinate reductase: dapB.

## Other genes on the map
* NQV15_01170: aspartate-semialdehyde dehydrogenase [K00133; EC 1.2.1.11]
